UDP-N-acetyl-alpha-D-glucosamine biosynthesis in Piaya cayana

Class: Nucleotide-sugar biosynthesis. Proteins placed by automatic annotation (unreviewed entries).

Sub-pathway: N-acetyl-alpha-D-glucosamine 1-phosphate from alpha-D-glucosamine 6-phosphate (route I)
Step 1 of 2: glucosamine-phosphate N-acetyltransferase (EC 2.3.1.4). Genes: Gnpnat1 (PIACAY_R13907, A0A850XQU4)
  D-glucosamine 6-phosphate + acetyl-CoA = N-acetyl-D-glucosamine 6-phosphate + CoA + H(+) [RHEA:10292]
Step 2 of 2: phosphoacetylglucosamine mutase (EC 5.4.2.3). Genes: Pgm3 (PIACAY_R13176, A0A850WN27)
  N-acetyl-alpha-D-glucosamine 1-phosphate = N-acetyl-D-glucosamine 6-phosphate [RHEA:23804]

Sub-pathway: alpha-D-glucosamine 6-phosphate from D-fructose 6-phosphate
Step 1 of 1: glutamine--fructose-6-phosphate transaminase (isomerizing) (EC 2.6.1.16). Genes: Gfpt2 (PIACAY_R03076, A0A850WXC9)
  D-fructose 6-phosphate + L-glutamine = D-glucosamine 6-phosphate + L-glutamate [RHEA:13237]

Not placed at a step:
Other members. Genes: Gfa1 (PIACAY_R15008, A0A850Y024)
